Pectin degradation in Fusarium zealandicum

Class: Glycan metabolism. Proteins placed by automatic annotation (unreviewed entries).

Sub-pathway: 2-dehydro-3-deoxy-D-gluconate from pectin
Step 1 of 5: pectinesterase (EC 3.1.1.11). Genes: FZEAL_2148 (A0A8H4URZ0), FZEAL_5377 (A0A8H4XJW7)
  [(1->4)-alpha-D-galacturonosyl methyl ester](n) + n H2O = [(1->4)-alpha-D-galacturonosyl](n) + n methanol + n H(+) [RHEA:22380]

Not placed at a step:
Other members. Genes: FZEAL_3084 (A0A8H4UQ96)
